Trehalose biosynthesis in Komagataeibacter saccharivorans

Class: Glycan biosynthesis. Proteins placed by automatic annotation (unreviewed entries).

Member: trehalose-phosphatase (EC 3.1.3.12). Genes: otsB (CD178_00766, A0A347W9M9)
  alpha,alpha-trehalose 6-phosphate + H2O = alpha,alpha-trehalose + phosphate [RHEA:23420]
Other members. Genes: treZ (CD178_02608, A0A347WER2)
